CTP biosynthesis via de novo pathway in Chloropsis hardwickii

Class: Pyrimidine metabolism. Proteins placed by automatic annotation (unreviewed entries).

Sub-pathway: CTP from UDP
Step 2 of 2: CTP synthase (glutamine hydrolyzing) (EC 6.3.4.2). Genes: Ctps2 (CHLHAR_R02003, A0A850UJA0), Ctps1 (CHLHAR_R04143, A0A850V0Z7)
  UTP + L-glutamine + ATP + H2O = CTP + L-glutamate + ADP + phosphate + 2 H(+) [RHEA:26426]
